AGORA2 Alloscardovia omnicolens F0580: Galactose metabolism
Organism: Alloscardovia omnicolens F0580
6 reactions and 10 genes.

1. b-galactosidase (LACZ), EC 3.2.1.23
   H2O + Lactose -> D-Galactose + D-glucose  (cytosol)
   Genes: HMPREF9244_RS02645 or HMPREF9244_RS01495 or HMPREF9244_RS00415 or HMPREF9244_RS07495 or HMPREF9244_RS03305

2. Galactokinase (GALK), EC 2.7.1.6
   ATP + D-Galactose -> ADP + D-galactopyranose 1-phosphate + H+  (cytosol)
   Genes: HMPREF9244_RS02410

3. Galactose-1-Phosphate Uridylyltransferase (GALT), EC 2.7.7.10, 2.7.7.64
   D-galactopyranose 1-phosphate + H+ + UTP <-> Diphosphate + UDP-D-galactose(2-)  (cytosol)
   Genes: HMPREF9244_RS02405

4. UDPglucose 4-Epimerase (UDPG4E), EC 5.1.3.2
   UDPglucose <-> UDP-D-galactose(2-)  (cytosol)
   Genes: HMPREF9244_RS01575 or HMPREF9244_RS00090

5. UDPglucose-Hexose-1-Phosphate Uridylyltransferase (UGLT), EC 2.7.7.12
   D-galactopyranose 1-phosphate + UDPglucose <-> D-Glucose 1-phosphate + UDP-D-galactose(2-)  (cytosol)

6. UTP-Glucose-1-Phosphate Uridylyltransferase (GALU), EC 2.7.7.9
   D-Glucose 1-phosphate + H+ + UTP <-> Diphosphate + UDPglucose  (cytosol)
   Genes: HMPREF9244_RS01620

Genes: HMPREF9244_RS02410, HMPREF9244_RS02405, HMPREF9244_RS01620, HMPREF9244_RS02645, HMPREF9244_RS01495, HMPREF9244_RS00415, HMPREF9244_RS07495, HMPREF9244_RS03305, HMPREF9244_RS01575, HMPREF9244_RS00090